Beta-carotene biosynthesis in Melanomma pulvis-pyrius CBS 109.77

Class: Carotenoid biosynthesis. Proteins placed by automatic annotation (unreviewed entries).

Member: lycopene beta-cyclase (EC 5.5.1.19); 15-cis-phytoene synthase (EC 2.5.1.32). Genes: K505DRAFT_332752 (A0A6A6XRW9)
  all-trans-lycopene = gamma-carotene [RHEA:32219]
  gamma-carotene = all-trans-beta-carotene [RHEA:32239]
  2 (2E,6E,10E)-geranylgeranyl diphosphate = 15-cis-phytoene + 2 diphosphate [RHEA:34475]
